Sphingolipid metabolism in Streptococcus koreensis
Subsystem of 2382163.3 (emmamglass/ProbioticsAndWomensHealth), a genome-scale metabolic model of Streptococcus koreensis. It holds 5 reactions and 6 genes.
The model file names no subsystems; reactions are grouped by the subsystem or pathway that their identifiers have in BiGG, VMH, KEGG or MetaCyc, so a group may be only a fragment of its pathway.
The model names genes by KEGG entries, such as sig:N596_01505. These are probably homologs, not this organism's own genes.

1. Digalactosylceramide galactohydrolase (rxn33707_c), EC 3.2.1.22
   Digalactosylceramide + H2O <-> beta D-Galactose + Cerebroside  (cytosol)
   Genes: sig:N596_01505 or fpla:A4U99_12085

2. Sulfatide sulfohydrolase (rxn06798_c), EC 3.1.6.1, 3.1.6.8
   Sulfatide + H2O <-> Sulfate + H+ + Cerebroside  (cytosol)
   Genes: vir:X953_15095

3. R06099 (rxn15402_c), EC 3.2.1.23
   LacCer + H2O <-> Glucocerebroside + alpha-D-Galactose  (cytosol)
   Genes: ski:D7D50_03695

4. UDPglucose:N-acylsphingosine D-glucosyltransferase (rxn01088_c), EC 2.4.1.80
   Ceramide + UDP-glucose <-> Glucocerebroside + UDP  (cytosol)
   Genes: ski:D7D50_08305

5. Sphinganine Nadp 3 Oxidoreductase (rxn31436_c), EC 1.1.1.102
   Sphinganine + NADP <-> 3-Dehydrosphinganine + NADPH + H+  (cytosol)
   Genes: dol:Dole_2194

Genes: sig:N596_01505, fpla:A4U99_12085, ski:D7D50_03695, vir:X953_15095, ski:D7D50_08305, dol:Dole_2194